7-cyano-7-deazaguanine biosynthesis in Sulfuricella denitrificans skB26

Class: Purine metabolism. Proteins placed by automatic annotation (unreviewed entries).

Member: 6-carboxytetrahydropterin synthase (EC 4.1.2.50). Genes: SCD_n01059 (S6B2J5)
  7,8-dihydroneopterin 3'-triphosphate + H2O = 6-carboxy-5,6,7,8-tetrahydropterin + triphosphate + acetaldehyde + 2 H(+) [RHEA:27966]
Member: 7-carboxy-7-deazaguanine synthase (EC 4.3.99.3). Genes: queE (SCD_n00679, S6AF71)
  6-carboxy-5,6,7,8-tetrahydropterin + H(+) = 7-carboxy-7-carbaguanine + NH4(+) [RHEA:27974]
Member: 7-cyano-7-deazaguanine synthase (EC 6.3.4.20). Genes: queC (SCD_n00782, S6ABE4)
  7-carboxy-7-carbaguanine + NH4(+) + 2 ATP = 7-cyano-7-carbaguanine + 2 AMP + 2 diphosphate + 2 H(+) [RHEA:27982]
